MapMan bin: Lipid metabolism > fatty acid biosynthesis > plastidial fatty acid synthase (ptFAS) system > ketoacyl-ACP synthase (ptKAS) activities
Species: Populus trichocarpa
Database: MapMan bin assignment (PLAZA 5.0)
Identifier: 5.1.4.2
Parent bin: Lipid metabolism > fatty acid biosynthesis > plastidial fatty acid synthase (ptFAS) system
Child terms with annotated genes: Lipid metabolism > fatty acid biosynthesis > plastidial fatty acid synthase (ptFAS) system > ketoacyl-ACP synthase (ptKAS) activities > ketoacyl-ACP synthase I (4); Lipid metabolism > fatty acid biosynthesis > plastidial fatty acid synthase (ptFAS) system > ketoacyl-ACP synthase (ptKAS) activities > ketoacyl-ACP synthase II (2); Lipid metabolism > fatty acid biosynthesis > plastidial fatty acid synthase (ptFAS) system > ketoacyl-ACP synthase (ptKAS) activities > ketoacyl-ACP synthase III (2)

Lipid metabolism > fatty acid biosynthesis > plastidial fatty acid synthase (ptFAS) system > ketoacyl-ACP synthase (ptKAS) activities > ketoacyl-ACP synthase I (4):
LOC7467069, LOC7462999, LOC7483587, LOC7465326

Lipid metabolism > fatty acid biosynthesis > plastidial fatty acid synthase (ptFAS) system > ketoacyl-ACP synthase (ptKAS) activities > ketoacyl-ACP synthase II (2):
- LOC18100296 (3-oxoacyl-[acyl-carrier-protein] synthase II, chloroplastic)
- LOC7490534 (3-oxoacyl-[acyl-carrier-protein] synthase II, chloroplastic)

Lipid metabolism > fatty acid biosynthesis > plastidial fatty acid synthase (ptFAS) system > ketoacyl-ACP synthase (ptKAS) activities > ketoacyl-ACP synthase III (2):
- LOC18093992 (beta-ketoacyl-[acyl-carrier-protein] synthase III A, chloroplastic)
- LOC7479215 (beta-ketoacyl-[acyl-carrier-protein] synthase III, chloroplastic-like)
